Map1lc3b2
Organism: Rattus norvegicus (translated from human by orthology)
Evidence: text mining, prediction, high-throughput screens or automatic expansion of pathway diagrams; not curated as such by hand
Identifier: A0A0G2K9Q7

Text-mined or predicted regulation:
- Atf3 (Cyclic AMP-dependent transcription factor ATF-3) induces transcription of Map1lc3b2 [ExTRI; PMID 22905241]
- Cebpb (CCAAT/enhancer-binding protein beta) induces transcription of Map1lc3b2 [ENCODE-proximal, ExTRI; PMID 22905241]
- Transcription factors without a cited paper, each regulates transcription of Map1lc3b2: A0A0G2K331, A0A8I5ZJF5, A0A8I6AMA1, A0A8I6ASJ8, A6HRJ3, A6JCE7, A6JMJ5, A6KC47, A6KIC0, Arid2, Atf7, Bhlhe40, Brf2, Cebpd, Creb3l1, Cux1, E2f6, Elk1, Etv4, F7EYG9, Foxk1, Foxp2, Hinfp, Hoxb7, Mbd1, Mnt, Nfya, Nrif1, Six5, Sox9, Srebf2, Tead2, Tgif2, Usf2, Zfp658, Zfx, Zhx2 [ReMap, DoRothEA confidence D]; A0A8I5ZMQ8, Ets1, Fos, Hnf4a, Mitf [PAZAR, DoRothEA confidence D]; A6HTZ6 [ARACNe-GTEx, ENCODE-proximal, ReMap, DoRothEA confidence C]; A6IXY6, A6K7B1, Ep300, Nr3c1, Rxra, Sp1, Taf1 [ENCODE-proximal]; Egr1 [PAZAR, ReMap, DoRothEA confidence B]; Foxa1, Tfap2c [ENCODE-proximal, PAZAR, DoRothEA confidence D]; Hbp1, Mxi1 [ARACNe-GTEx, ReMap, DoRothEA confidence C]; Nrf1, Srebf1, Tbp, Yy1 [ENCODE-proximal, ReMap, DoRothEA confidence D]